S-adenosyl-L-methionine biosynthesis in Methanimicrococcus blatticola

Class: Amino-acid biosynthesis. Proteins placed by automatic annotation (unreviewed entries).

Sub-pathway: S-adenosyl-L-methionine from L-methionine
Step 1 of 1: methionine adenosyltransferase (EC 2.5.1.6). Genes: mat (C7391_1497, A0A484F3P7)
  L-methionine + ATP + H2O = S-adenosyl-L-methionine + phosphate + diphosphate [RHEA:21080]

Not placed at a step:
Member: 5'-deoxyadenosine deaminase (EC 3.5.4.41); S-adenosylhomocysteine deaminase (EC 3.5.4.28); adenosine deaminase (EC 3.5.4.4); S-methyl-5'-thioadenosine deaminase (EC 3.5.4.31). Genes: dadD (C7391_1133, A0A484F5A5)
  5'-deoxyadenosine + H2O + H(+) = 5'-deoxyinosine + NH4(+) [RHEA:42892]
  S-adenosyl-L-homocysteine + H2O + H(+) = S-inosyl-L-homocysteine + NH4(+) [RHEA:20716]
  adenosine + H2O + H(+) = inosine + NH4(+) [RHEA:24408]
  S-methyl-5'-thioadenosine + H2O + H(+) = S-methyl-5'-thioinosine + NH4(+) [RHEA:25025]
Member: S-inosyl-L-homocysteine hydrolase (EC 3.13.1.9). Genes: C7391_1131 (A0A484F2X8)
  S-inosyl-L-homocysteine + H2O = L-homocysteine + inosine [RHEA:59828]
